Glutamine biosynthesis in Tumebacillus avium AR23208

Genome GCF_002162355.1 (Bacilli); 3 of 6 orthologous groups present.

- GdhA, Glutamate dehydrogenase (COG0334; EC 1.4.1.2;EC 1.4.1.4): CBW65_RS09720 (WP_087456618.1, 359 aa), CBW65_RS20215 (WP_087459312.1, 424 aa), CBW65_RS21245 (WP_198299857.1, 357 aa)
  L-glutamate + NAD(+) + H2O = 2-oxoglutarate + NH4(+) + NADH + H(+); L-glutamate + NADP(+) + H2O = 2-oxoglutarate + NH4(+) + NADPH + H(+)
- GlnA, Glutamine synthetase (COG0174; EC 6.3.1.2): CBW65_RS19375 (WP_087458244.1, 444 aa)
  L-glutamate + NH4(+) + ATP = L-glutamine + ADP + phosphate + H(+)
- GltD, NADPH-dependent glutamate synthase small chain (COG0493; EC 1.4.1.13): CBW65_RS18915 (WP_087458158.1, 447 aa)
  2 L-glutamate + NADP(+) = L-glutamine + 2-oxoglutarate + NADPH + H(+)
Not found in this genome: GltB1 (COG0067), GltB2 (COG0069), GltB3 (COG0070)
